Pathway: Phenylalanine metabolism - Thermus oshimai
KEGG pathway tos00360
Organism: Thermus oshimai (Prokaryotes > Bacteria > Deinococcota > Thermus)
Projected from a reference pathway through KEGG orthologs, so not all of it need apply to this organism.
Class: Metabolism > Amino acid metabolism

[Phenylacetate degradation, phenylaxetate => acetyl-CoA/succinyl-CoA (module M00878, partly present)]
1) Phenylacetic acid => Phenylacetyl-CoA. ATP + Phenylacetic acid + CoA <=> AMP + Diphosphate + Phenylacetyl-CoA (R02539, EC 6.2.1.30). Catalysed by phenylacetate-CoA ligase: Theos_0980, Theos_2457.
2) Phenylacetyl-CoA => 2-(1,2-Epoxy-1,2-dihydrophenyl)acetyl-CoA. Phenylacetyl-CoA + Oxygen + NADPH + H+ <=> 2-(1,2-Epoxy-1,2-dihydrophenyl)acetyl-CoA + H2O + NADP+ (R09838, EC 1.14.13.149). Catalysed by ring-1,2-phenylacetyl-CoA epoxidase subunit PaaA: Theos_0990; ring-1,2-phenylacetyl-CoA epoxidase subunit PaaB: Theos_0991; ring-1,2-phenylacetyl-CoA epoxidase subunit PaaC: Theos_0992; ring-1,2-phenylacetyl-CoA epoxidase subunit PaaD: Theos_0993.
3) 2-(1,2-Epoxy-1,2-dihydrophenyl)acetyl-CoA <=> 2-Oxepin-2(3H)-ylideneacetyl-CoA (R09837, EC 5.3.3.18). Catalysed by 2-(1,2-epoxy-1,2-dihydrophenyl)acetyl-CoA isomerase: Theos_0134.
4) 2-Oxepin-2(3H)-ylideneacetyl-CoA => 3-Oxo-5,6-dehydrosuberyl-CoA semialdehyde. 2-Oxepin-2(3H)-ylideneacetyl-CoA + H2O <=> 3-Oxo-5,6-dehydrosuberyl-CoA semialdehyde (R09836, EC 3.3.2.12). Catalysed by oxepin-CoA hydrolase / 3-oxo-5,6-dehydrosuberyl-CoA semialdehyde dehydrogenase: Theos_0994.
5) 3-Oxo-5,6-dehydrosuberyl-CoA semialdehyde => 3-Oxo-5,6-dehydrosuberyl-CoA. 3-Oxo-5,6-dehydrosuberyl-CoA semialdehyde + NADP+ + H2O <=> 3-Oxo-5,6-dehydrosuberyl-CoA + NADPH + H+ (R09820, EC 1.2.1.91). Catalysed by oxepin-CoA hydrolase / 3-oxo-5,6-dehydrosuberyl-CoA semialdehyde dehydrogenase: Theos_0994.
6) 3-Oxo-5,6-dehydrosuberyl-CoA => 5-Carboxy-2-pentenoyl-CoA. 3-Oxo-5,6-dehydrosuberyl-CoA + CoA <=> 5-Carboxy-2-pentenoyl-CoA + Acetyl-CoA (R09839, EC 2.3.1.223). Catalysed by 2-(1,2-epoxy-1,2-dihydrophenyl)acetyl-CoA isomerase: Theos_0134.
7) 5-Carboxy-2-pentenoyl-CoA => (3S)-3-Hydroxyadipyl-CoA. Reaction R06942. No gene is listed for this step.
8) (3S)-3-Hydroxyadipyl-CoA => 3-Oxoadipyl-CoA. (3S)-3-Hydroxyadipyl-CoA + NAD+ <=> 3-Oxoadipyl-CoA + NADH + H+ (R06941, EC 1.1.1.157). Catalysed by 3-hydroxybutyryl-CoA dehydrogenase: Theos_1281.
9) 3-Oxoadipyl-CoA => Succinyl-CoA. Reaction R00829. No gene is listed for this step.

[Further reactions]
trans-Cinnamate => cis-3-(3-Carboxyethenyl)-3,5-cyclohexadiene-1,2-diol. trans-Cinnamate + Oxygen + NADH + H+ <=> cis-3-(3-Carboxyethenyl)-3,5-cyclohexadiene-1,2-diol + NAD+ (R06783, EC 1.14.12.19). Catalysed by 3-phenylpropionate/trans-cinnamate dioxygenase ferredoxin component: Theos_0110.
2-Hydroxy-2,4-pentadienoate => 4-Hydroxy-2-oxopentanoate. 2-Hydroxy-2,4-pentadienoate + H2O <=> 4-Hydroxy-2-oxopentanoate (R02601, EC 4.2.1.80). Catalysed by 2-keto-4-pentenoate hydratase: Theos_2469.
4-Hydroxy-2-oxopentanoate => Acetaldehyde. Acetaldehyde + Pyruvate <=> 4-Hydroxy-2-oxopentanoate (R00750, EC 4.1.3.39). Catalysed by 4-hydroxy 2-oxovalerate aldolase: Theos_2473.
Acetaldehyde <=> Acetyl-CoA. Acetaldehyde + CoA + NAD+ <=> Acetyl-CoA + NADH + H+ (R00228, EC 1.2.1.10). Catalysed by acetaldehyde dehydrogenase: Theos_2474.
Phenylpropanoate => cis-3-(Carboxy-ethyl)-3,5-cyclo-hexadiene-1,2-diol. Phenylpropanoate + Oxygen + NADH + H+ <=> cis-3-(Carboxy-ethyl)-3,5-cyclo-hexadiene-1,2-diol + NAD+ (R06782, EC 1.14.12.19). Catalysed by 3-phenylpropionate/trans-cinnamate dioxygenase ferredoxin component: Theos_0110.
Phenylacetyl-CoA => Phenylacetic acid. Phenylacetyl-CoA + H2O <=> Phenylacetic acid + CoA (R09840, EC 3.1.2.-). Catalysed by acyl-CoA thioesterase: Theos_0979.
Phenylpyruvate <=> L-Phenylalanine. L-Phenylalanine + 2-Oxoglutarate <=> Phenylpyruvate + L-Glutamate (R00694, EC 2.6.1.1, 2.6.1.9). Catalysed by aspartate aminotransferase: Theos_0196; histidinol-phosphate aminotransferase: Theos_0729, Theos_2329.
